MapMan bin: RNA biosynthesis > RNA polymerase II-dependent transcription > transcription elongation > SPT4-SPT5 transcription elongation complex > component SPT5
Species: Lactuca sativa
Database: MapMan bin assignment (PLAZA 5.0)
Identifier: 15.3.5.3.2
Parent bin: RNA biosynthesis > RNA polymerase II-dependent transcription > transcription elongation > SPT4-SPT5 transcription elongation complex

Genes assigned to this bin (1):
- Lsat_1_v5_gn_3_132801
